UMP biosynthesis via salvage pathway in Thiothrix eikelboomii

Class: Pyrimidine metabolism. Proteins placed by automatic annotation (unreviewed entries).

Other members. Genes: SAMN02745130_01129 (A0A1T4W626)
